Organism: Geodermatophilus normandii. Proteins placed by automatic annotation (unreviewed entries).

Member: D-alanine--D-alanine ligase (EC 6.3.2.4). Genes: ddl (JD79_02382, A0A317QJS3), ddl (JD79_01341, A0A317QKM3)
  2 D-alanine + ATP = D-alanyl-D-alanine + ADP + phosphate + H(+) [RHEA:11224]
Member: UDP-N-acetylmuramate dehydrogenase (EC 1.3.1.98). Genes: murB (JD79_01806, A0A317QG32)
  UDP-N-acetyl-alpha-D-muramate + NADP(+) = UDP-N-acetyl-3-O-(1-carboxyvinyl)-alpha-D-glucosamine + NADPH + H(+) [RHEA:12248]
Member: UDP-N-acetylmuramoyl-L-alanine--D-glutamate ligase (EC 6.3.2.9); UDP-N-acetylmuramoyl-L-alanine--L-glutamate ligase (EC 6.3.2.53). Genes: murD2 (JD79_01794, A0A317QIW6)
  UDP-N-acetyl-alpha-D-muramoyl-L-alanine + D-glutamate + ATP = UDP-N-acetyl-alpha-D-muramoyl-L-alanyl-D-glutamate + ADP + phosphate + H(+) [RHEA:16429]
  UDP-N-acetyl-alpha-D-muramoyl-L-alanine + L-glutamate + ATP = UDP-N-acetyl-alpha-D-muramoyl-L-alanyl-L-glutamate + ADP + phosphate + H(+) [RHEA:58816]
Member: UDP-N-acetylglucosamine 1-carboxyvinyltransferase (EC 2.5.1.7). Genes: murA (JD79_02284, A0A317QHG1)
  phosphoenolpyruvate + UDP-N-acetyl-alpha-D-glucosamine = UDP-N-acetyl-3-O-(1-carboxyvinyl)-alpha-D-glucosamine + phosphate [RHEA:18681]
Member: UDP-N-acetylmuramate--L-alanine ligase (EC 6.3.2.8). Genes: murC (JD79_03876, A0A317QP90)
  UDP-N-acetyl-alpha-D-muramate + L-alanine + ATP = UDP-N-acetyl-alpha-D-muramoyl-L-alanine + ADP + phosphate + H(+) [RHEA:23372]
Member: UDP-N-acetylmuramoyl-L-alanyl-D-glutamate--2,6-diaminopimelate ligase (EC 6.3.2.13). Genes: murE (JD79_03881, A0A317QMV4)
  UDP-N-acetyl-alpha-D-muramoyl-L-alanyl-D-glutamate + meso-2,6-diaminopimelate + ATP = UDP-N-acetyl-alpha-D-muramoyl-L-alanyl-gamma-D-glutamyl-meso-2,6-diaminopimelate + ADP + phosphate + H(+) [RHEA:23676]
Member: UDP-N-acetylmuramoyl-tripeptide--D-alanyl-D-alanine ligase (EC 6.3.2.10). Genes: murF (JD79_03880, A0A317QPI8)
  D-alanyl-D-alanine + UDP-N-acetyl-alpha-D-muramoyl-L-alanyl-gamma-D-glutamyl-meso-2,6-diaminopimelate + ATP = UDP-N-acetyl-alpha-D-muramoyl-L-alanyl-gamma-D-glutamyl-meso-2,6-diaminopimeloyl-D-alanyl-D-alanine + ADP + phosphate + H(+) [RHEA:28374]
Member: phospho-N-acetylmuramoyl-pentapeptide-transferase (EC 2.7.8.13). Genes: mraY (JD79_03879, A0A317QSK2)
  UDP-N-acetyl-alpha-D-muramoyl-L-alanyl-gamma-D-glutamyl-meso-2,6-diaminopimeloyl-D-alanyl-D-alanine + di-trans,octa-cis-undecaprenyl phosphate = di-trans,octa-cis-undecaprenyl diphospho-N-acetyl-alpha-D-muramoyl-L-alanyl-D-glutamyl-meso-2,6-diaminopimeloyl-D-alanyl-D-alanine + UMP [RHEA:28386]
Member: undecaprenyldiphospho-muramoylpentapeptide beta-N-acetylglucosaminyltransferase (EC 2.4.1.227). Genes: murG (JD79_03877, A0A317QM43)
  di-trans,octa-cis-undecaprenyl diphospho-N-acetyl-alpha-D-muramoyl-L-alanyl-D-glutamyl-meso-2,6-diaminopimeloyl-D-alanyl-D-alanine + UDP-N-acetyl-alpha-D-glucosamine = di-trans,octa-cis-undecaprenyl diphospho-[N-acetyl-alpha-D-glucosaminyl-(1->4)]-N-acetyl-alpha-D-muramoyl-L-alanyl-D-glutamyl-meso-2,6-diaminopimeloyl-D-alanyl-D-alanine + UDP + H(+) [RHEA:31227]
Member: UDP-N-acetyl-alpha-D-muramoyl-L-alanyl-L-glutamate epimerase (EC 5.1.1.23). Genes: murL (JD79_01795, A0A317QIK5)
  UDP-N-acetyl-alpha-D-muramoyl-L-alanyl-L-glutamate + ATP + H2O = UDP-N-acetyl-alpha-D-muramoyl-L-alanyl-D-glutamate + AMP + diphosphate + H(+) [RHEA:58812]
Other members. Genes: JD79_00026 (A0A317QC08)

Pathway: peptidoglycan biosynthesis (cell wall biogenesis) in Geodermatophilus normandii.
